One subsystem of EMBL GEMs Acinetobacter marinus ANC 3699, a genome-scale metabolic model of Acinetobacter marinus ANC 3699: 131 reactions and 104 genes.
The model file names no subsystems; reactions are grouped by the subsystem or pathway that their identifiers have in BiGG, VMH, KEGG or MetaCyc, so a group may be only a fragment of its pathway.

1. 4-aminobenzoate synthase, EC 4.1.3.38
   4-amino-4-deoxychorismate -> 4-Aminobenzoate + H+ + Pyruvate  (cytosol)
   Genes: WP_092621621.1 or WP_092621624.1

2. Dihydropteroate synthase, EC 2.5.1.15
   4-Aminobenzoate + 6-hydroxymethyl-dihydropterin pyrophosphate -> Dihydropteroate + Diphosphate  (cytosol)
   Genes: WP_092618059.1

3. Dihydrofolate synthase, EC 6.3.2.17
   ATP + Dihydropteroate + L-Glutamate -> ADP + 7,8-Dihydrofolate + H+ + Phosphate  (cytosol)
   Genes: WP_092616944.1

4. Dihydrofolate reductase, EC 1.5.1.3
   7,8-Dihydrofolate + H+ + NADPH <-> NADP+ + 5,6,7,8-Tetrahydrofolate  (cytosol)
   Genes: WP_092619313.1

5. 1-deoxy-D-xylulose 5-phosphate synthase, EC 2.2.1.7
   Glyceraldehyde 3-phosphate + H+ + Pyruvate -> CO2 + 1-deoxy-D-xylulose 5-phosphate  (cytosol)
   Genes: WP_092617168.1

6. 1-deoxy-D-xylulose reductoisomerase, EC 1.1.1.267
   1-deoxy-D-xylulose 5-phosphate + H+ + NADPH -> 2-C-methyl-D-erythritol 4-phosphate + NADP+  (cytosol)
   Genes: WP_092617107.1

7. 2-C-methyl-D-erythritol 4-phosphate cytidylyltransferase, EC 2.7.7.60
   2-C-methyl-D-erythritol 4-phosphate + CTP + H+ -> 4-(cytidine 5'-diphospho)-2-C-methyl-D-erythritol + Diphosphate  (cytosol)
   Genes: WP_092615156.1

8. 4-(cytidine 5'-diphospho)-2-C-methyl-D-erythritol kinase, EC 2.7.1.148
   4-(cytidine 5'-diphospho)-2-C-methyl-D-erythritol + ATP -> 2-phospho-4-(cytidine 5'-diphospho)-2-C-methyl-D-erythritol + ADP + H+  (cytosol)
   Genes: WP_092621069.1

9. 2-C-methyl-D-erythritol 2,4-cyclodiphosphate synthase, EC 4.6.1.12
   2-phospho-4-(cytidine 5'-diphospho)-2-C-methyl-D-erythritol -> 2-C-methyl-D-erythritol 2,4-cyclodiphosphate + CMP  (cytosol)
   Genes: WP_092614583.1

10. 2C-methyl-D-erythritol 2,4 cyclodiphosphate dehydratase
   2-C-methyl-D-erythritol 2,4-cyclodiphosphate + NADH -> 1-hydroxy-2-methyl-2-(E)-butenyl 4-diphosphate + H2O + NAD+  (cytosol)
   Genes: WP_092619930.1 or WP_092620470.1

11. 1-hydroxy-2-methyl-2-(E)-butenyl 4-diphosphate reductase (dmpp), EC 1.17.1.2
   H+ + 1-hydroxy-2-methyl-2-(E)-butenyl 4-diphosphate + NADH -> Dimethylallyl diphosphate + H2O + NAD+  (cytosol)
   Genes: WP_092614293.1

12. Dimethylallyltranstransferase, EC 2.5.1.1
   Dimethylallyl diphosphate + Isopentenyl diphosphate -> Geranyl diphosphate + Diphosphate  (cytosol)
   Genes: WP_092617688.1

13. Geranyltranstransferase, EC 2.5.1.10
   Geranyl diphosphate + Isopentenyl diphosphate -> Farnesyl diphosphate + Diphosphate  (cytosol)
   Genes: WP_092617688.1

14. Heme O synthase, EC 2.5.1.-
   Farnesyl diphosphate + H2O + Protoheme -> Heme O + Diphosphate  (cytosol)
   Genes: WP_092615222.1

15. Octaprenyl pyrophosphate synthase, EC 2.5.1.90
   Farnesyl diphosphate + 5 Isopentenyl diphosphate -> All-trans-Octaprenyl diphosphate + 5 Diphosphate  (cytosol)
   Genes: WP_092615629.1

16. 1,4-dihydroxy-2-naphthoate octaprenyltransferase
   1,4-Dihydroxy-2-naphthoate + All-trans-Octaprenyl diphosphate -> 2-Demethylmenaquinone 8 + CO2 + H+ + Diphosphate  (cytosol)

17. S-adenosylmethione:2-demethylmenaquinone methyltransferase
   2-Demethylmenaquinone 8 + S-Adenosyl-L-methionine -> S-Adenosyl-L-homocysteine + H+ + Menaquinone 8  (cytosol)
   Genes: WP_092615077.1 or WP_092616481.1

18. L-aspartate oxidase
   L-Aspartate + Menaquinone 8 -> H+ + Iminoaspartate + Menaquinol 8  (cytosol)
   Genes: WP_092619440.1

19. Quinolinate synthase, EC 2.5.1.72
   Dihydroxyacetone phosphate + Iminoaspartate -> 2 H2O + Phosphate + Quinolinate  (cytosol)
   Genes: WP_092617029.1

20. Nicotinate-nucleotide diphosphorylase (carboxylating), EC 2.4.2.19
   2 H+ + 5-Phospho-alpha-D-ribose 1-diphosphate + Quinolinate -> CO2 + Nicotinate D-ribonucleotide + Diphosphate  (cytosol)
   Genes: WP_092621460.1

21. Hydroxybenzoate octaprenyltransferase, EC 2.5.1.39
   4-Hydroxybenzoate + All-trans-Octaprenyl diphosphate -> 3-Octaprenyl-4-hydroxybenzoate + Diphosphate  (cytosol)
   Genes: WP_092620234.1

22. Octaprenyl-hydroxybenzoate decarboxylase, EC 4.1.1.98
   3-Octaprenyl-4-hydroxybenzoate + H+ -> 2-Octaprenylphenol + CO2  (cytosol)

23. 2-Octaprenylphenol hydroxylase
   2-Octaprenylphenol + 0.5 O2 -> 2-Octaprenyl-6-hydroxyphenol  (cytosol)
   Genes: WP_092616476.1

24. Undecaprenyl diphosphate synthase, EC 2.5.1, 2.5.1.31, 2.5.1.
   Farnesyl diphosphate + 8 Isopentenyl diphosphate -> 8 Diphosphate + Undecaprenyl diphosphate  (cytosol)
   Genes: WP_092617444.1

25. 1-hydroxy-2-methyl-2-(E)-butenyl 4-diphosphate reductase (ipdp), EC 1.17.1.2
   H+ + 1-hydroxy-2-methyl-2-(E)-butenyl 4-diphosphate + NADH -> H2O + Isopentenyl diphosphate + NAD+  (cytosol)
   Genes: WP_092614293.1 or WP_092618931.1

26. Pyridoxine 5'-phosphate synthase
   1-deoxy-D-xylulose 5-phosphate + NAD+ + O-Phospho-4-hydroxy-L-threonine -> CO2 + H+ + 2 H2O + NADH + Pyridoxine 5'-phosphate + Phosphate  (cytosol)
   Genes: WP_092619521.1 and WP_092620298.1

27. Pyridoxine 5'-phosphate oxidase, EC 1.4.3.5
   O2 + Pyridoxine 5'-phosphate -> Hydrogen peroxide + Pyridoxal 5'-phosphate  (cytosol)
   Genes: WP_092620731.1

28. D-alanine transaminase
   D-Alanine + Pyridoxal 5'-phosphate -> Pyridoxamine 5'-phosphate + Pyruvate  (cytosol)
   Genes: WP_092614261.1

29. Hypothetical enyme, EC 3.1.3.74
   H2O + Pyridoxamine 5'-phosphate -> Phosphate + Pyridoxamine  (cytosol)

30. Pyridoxamine 5'-phosphate oxidase, EC 1.4.3.5
   H2O + O2 + Pyridoxamine 5'-phosphate -> Hydrogen peroxide + Ammonium + Pyridoxal 5'-phosphate  (cytosol)
   Genes: WP_092620731.1

31. Alanine transaminase
   L-Alanine + Pyridoxal 5'-phosphate -> Pyridoxamine 5'-phosphate + Pyruvate  (cytosol)
   Genes: WP_092614261.1

32. Thiazole phosphate synthesis
   ATP + Dehydroglycine + 1-deoxy-D-xylulose 5-phosphate + H+ + IscS with bound sulfur + NADPH -> 4-Methyl-5-(2-phosphoethyl)-thiazole + AMP + CO2 + 2 H2O + IscS sulfur acceptor protein + NADP+ + Diphosphate  (cytosol)

33. Thiamine-phosphate diphosphorylase, EC 2.5.1.3
   2-Methyl-4-amino-5-hydroxymethylpyrimidine diphosphate + 4-Methyl-5-(2-phosphoethyl)-thiazole + H+ -> Diphosphate + Thiamin monophosphate  (cytosol)
   Genes: WP_092615117.1

34. Thiamine-phosphate kinase, EC 2.7.4.16
   ATP + Thiamin monophosphate -> ADP + Thiamine diphosphate  (cytosol)
   Genes: WP_092621420.1

35. Thiamin pyrophosphatase, EC 3.6.1.15
   H2O + Thiamine diphosphate -> H+ + Phosphate + Thiamin monophosphate  (cytosol)
   Genes: WP_092615497.1

36. Acidphosphatase, EC 3.1.3.2
   2 H2O + Thiamine diphosphate -> H+ + 2 Phosphate + Thiamin  (cytosol)

37. ISC Cysteine desulfuration
   L-Cysteine + IscS sulfur acceptor protein -> L-Alanine + IscS with bound sulfur  (cytosol)
   Genes: WP_092614325.1

38. ISC [2Fe-2S] regeneration
   [2Fe-1S] desulfurated iron-sulfur cluster + IscS with bound sulfur + IscU scaffold protein -> 4 H+ + IscS sulfur acceptor protein + IscU with bound [2Fe-2S] cluster  (cytosol)
   Genes: WP_092614322.1 and WP_092614325.1

39. ISC [2Fe-2S] Synthesis II
   FADH2 + 2 Fe2+ + 2 IscS with bound sulfur + IscU with bound [2Fe-2S] cluster -> FAD + 6 H+ + 2 IscS sulfur acceptor protein + IscU with two bound [2Fe-2S] clusters  (cytosol)

40. ISC [4Fe-4S] Reduction
   FADH2 + 2 H+ + IscU with two bound [2Fe-2S] clusters -> FAD + IscU with bound [4Fe-4S] cluster  (cytosol)
   Genes: WP_092614322.1

41. ISC [4Fe-4S] Transfer
   4 H+ + IscU with bound [4Fe-4S] cluster -> [4Fe-4S] iron-sulfur cluster + IscU scaffold protein  (cytosol)
   Genes: WP_092614319.1 and WP_092614322.1

42. Lipoate synthase
   [4Fe-4S] iron-sulfur cluster + 2 S-Adenosyl-L-methionine + H+ + NAD+ + Octanoate (protein bound) -> [2Fe-2S] iron-sulfur cluster + 2 5'-Deoxyadenosine + 2 Fe2+ + Lipoate (protein bound) + 2 L-Methionine + NADH  (cytosol)
   Genes: WP_092614643.1

43. Biotin synthase
   [2Fe-2S] iron-sulfur cluster + S-Adenosyl-L-methionine + Dethiobiotin -> [2Fe-1S] desulfurated iron-sulfur cluster + Biotin + 5'-Deoxyadenosine + H+ + L-Methionine  (cytosol)
   Genes: WP_092615609.1

44. Biotin synthase, EC 2.8.1.6
   Dethiobiotin + 2 Sulfur <-> Biotin + Hydrogen sulfide  (cytosol)

45. 5'-deoxyadenosine nuclosidase
   5'-Deoxyadenosine + H2O -> 5'-deoxyribose + Adenine  (cytosol)

46. Ferrochelatase, EC 4.99.1.1
   Fe2+ + Protoporphyrin -> 2 H+ + Protoheme  (cytosol)
   Genes: WP_092616818.1

47. Sirohydrochlorin ferrochelatase, EC 4.99.1.4
   Fe2+ + Sirohydrochlorin -> 3 H+ + Siroheme  (cytosol)
   Genes: WP_092614468.1

48. ISC [2Fe-2S] Transfer
   4 H+ + IscU with bound [2Fe-2S] cluster -> [2Fe-2S] iron-sulfur cluster + IscU scaffold protein  (cytosol)
   Genes: WP_092614319.1 and WP_092614322.1

49. MoaD sulfuration (nadh, assumed)
   IscS with bound sulfur + MoaD Protein with bound AMP + NADH -> AMP + IscS sulfur acceptor protein + MoaD Protein with thiocarboxylate + NAD+  (cytosol)

50. Molybdopterin synthase
   Cyclic pyranopterin monophosphate + Cu2+ + 2 MoaD Protein with thiocarboxylate -> 5 H+ + 2 MoaD Protein with carboxylate + Molybdopterin  (cytosol)

51. Molybdopterin synthase sulfurylase
   ATP + H+ + MoaD Protein with carboxylate -> MoaD Protein with bound AMP + Diphosphate  (cytosol)
   Genes: WP_092614472.1 or WP_092620571.1

52. Molybdopterin adenylyltransferase, EC 2.7.7.75
   ATP + H+ + Molybdopterin -> Adenylated molybdopterin + Diphosphate  (cytosol)
   Genes: WP_092616145.1

53. Bis-molybdenum cofactor synthase
   Molybdenum cofactor + Adenylated molybdopterin -> AMP + Bis-molybdenum cofactor + Cu2+  (cytosol)
   Genes: WP_092616148.1

54. Bis-molybdopterin guanine dinucleotide synthase (single GDP)
   Bis-molybdenum cofactor + GTP + H+ -> Bis-molybdopterin mono-guanine dinucleotide + Diphosphate  (cytosol)
   Genes: WP_092619419.1

55. Bis-molybdopterin guanine dinucleotide synthase
   Bis-molybdopterin mono-guanine dinucleotide + GTP + H+ -> Bis-molybdopterin guanine dinucleotide + Diphosphate  (cytosol)
   Genes: WP_092619419.1

56. Molybdenum cofactor synthase
   2 H+ + Molybdate + Adenylated molybdopterin -> AMP + Cu2+ + H2O + Molybdenum cofactor  (cytosol)
   Genes: WP_092616148.1

57. S-adenosylmethione:2-demthylmenaquinole methyltransferase (menaquinone 8), EC 2.1.1.163
   2-Demethylmenaquinol 8 + S-Adenosyl-L-methionine -> S-Adenosyl-L-homocysteine + H+ + Menaquinol 8  (cytosol)
   Genes: WP_092616481.1

58. 4-amino-2-methyl-5-phosphomethylpyrimidine synthetase
   5-amino-1-(5-phospho-D-ribosyl)imidazole + H2O + NAD+ -> 4-Amino-2-methyl-5-phosphomethylpyrimidine + 2 Formate + 3 H+ + NADH  (cytosol)
   Genes: WP_092620858.1

59. Phosphomethylpyrimidine kinase, EC 2.7.4.7
   4-Amino-2-methyl-5-phosphomethylpyrimidine + ATP -> 2-Methyl-4-amino-5-hydroxymethylpyrimidine diphosphate + ADP  (cytosol)
   Genes: WP_092615117.1 or WP_092617899.1

60. 2-Methyl-4-amino-5-hydroxymethylpyrimidine diphosphatase
   2-Methyl-4-amino-5-hydroxymethylpyrimidine diphosphate + H2O -> 4-Amino-2-methyl-5-phosphomethylpyrimidine + H+ + Phosphate  (cytosol)
   Genes: WP_092615497.1

61. Aspartate 1-decarboxylase, EC 4.1.1.15
   L-Aspartate + H+ -> Beta-Alanine + CO2  (cytosol)
   Genes: WP_092618594.1 or WP_092621057.1

62. Pantothenate synthase, EC 6.3.2.1
   Beta-Alanine + ATP + (R)-Pantoate -> AMP + H+ + (R)-Pantothenate + Diphosphate  (cytosol)
   Genes: WP_092617599.1

63. Pantothenate kinase, EC 2.7.1.33
   ATP + (R)-Pantothenate -> D-4'-Phosphopantothenate + ADP + H+  (cytosol)

64. Phosphopantothenate-cysteine ligase, EC 6.3.2.5
   D-4'-Phosphopantothenate + CTP + L-Cysteine -> N-((R)-4-Phosphopantothenoyl)-L-cysteine + CMP + H+ + Diphosphate  (cytosol)
   Genes: WP_092617659.1

65. Phosphopantothenoylcysteine decarboxylase, EC 4.1.1.36
   N-((R)-4-Phosphopantothenoyl)-L-cysteine + H+ -> CO2 + Pantetheine 4'-phosphate  (cytosol)
   Genes: WP_092617659.1

66. Pantetheine-phosphate adenylyltransferase, EC 2.7.7.3
   ATP + H+ + Pantetheine 4'-phosphate -> Dephospho-CoA + Diphosphate  (cytosol)
   Genes: WP_092619334.1

67. Dephospho-CoA kinase, EC 2.7.1.24
   ATP + Dephospho-CoA -> ADP + CoA + H+  (cytosol)
   Genes: WP_092616634.1

68. L-aspartate oxidase
   L-Aspartate + Ubiquinone-8 -> H+ + Iminoaspartate + Ubiquinol-8  (cytosol)
   Genes: WP_092619440.1

69. L-aspartate oxidase, EC 1.5.99
   L-Aspartate + Fumarate -> H+ + Iminoaspartate + Succinate  (cytosol)
   Genes: WP_092619440.1

70. L-aspartate oxidase, EC 1.4.3.16
   L-Aspartate + O2 -> H+ + Hydrogen peroxide + Iminoaspartate  (cytosol)
   Genes: WP_092619440.1

71. Biotin synthase (ala-L producing)
   L-Cysteine + Dethiobiotin -> L-Alanine + Biotin + 2 H+  (cytosol)
   Genes: WP_092615609.1

72. Biotin synthase, EC 2.8.1.6
   S-Adenosyl-L-methionine + Dethiobiotin + Sulfur -> Biotin + 5'-Deoxyadenosine + H+ + L-Methionine  (cytosol)
   Genes: WP_092615609.1

73. Cyclic pyranopterin monophosphate synthase, EC 4.1.99.18
   GTP + H2O -> Cyclic pyranopterin monophosphate + Diphosphate  (cytosol)

74. 3,4-Dihydroxy-2-butanone-4-phosphate synthase, EC 4.1.99.12
   D-Ribulose 5-phosphate -> 3,4-dihydroxy-2-butanone 4-phosphate + Formate + H+  (cytosol)
   Genes: WP_092617165.1 or WP_092621054.1 or WP_092621411.1

75. Riboflavin synthase, EC 2.5.1.78
   4-(1-D-Ribitylamino)-5-aminouracil + 3,4-dihydroxy-2-butanone 4-phosphate -> 6,7-Dimethyl-8-(1-D-ribityl)lumazine + 2 H2O + Phosphate  (cytosol)
   Genes: WP_092621414.1

76. Riboflavin synthase, EC 2.5.1.9
   2 6,7-Dimethyl-8-(1-D-ribityl)lumazine -> 4-(1-D-Ribitylamino)-5-aminouracil + Riboflavin  (cytosol)
   Genes: WP_092619847.1

77. Riboflavin kinase, EC 2.7.1.26
   ATP + Riboflavin -> ADP + FMN + H+  (cytosol)
   Genes: WP_092621748.1

78. FMN adenylyltransferase, EC 2.7.7.2
   ATP + FMN + H+ -> FAD + Diphosphate  (cytosol)
   Genes: WP_092621748.1

79. FMN reductase, EC 1.5.1.42
   FMN + H+ + NADH -> Reduced FMN + NAD+  (cytosol)
   Genes: WP_092617881.1 or WP_092621733.1

80. FMN reductase, EC 1.5.1.39
   FMN + H+ + NADPH -> Reduced FMN + NADP+  (cytosol)
   Genes: WP_092621733.1

81. Erythrose 4-phosphate dehydrogenase, EC 1.2.1.72
   D-Erythrose 4-phosphate + H2O + NAD+ <-> 4-Phospho-D-erythronate + 2 H+ + NADH  (cytosol)
   Genes: WP_092618372.1

82. Erythronate 4-phosphate (4per) dehydrogenase, EC 1.1.1.290
   4-Phospho-D-erythronate + NAD+ <-> H+ + NADH + 2-Oxo-3-hydroxy-4-phosphobutanoate  (cytosol)
   Genes: WP_092614975.1

83. O-Phospho-4-hydroxy-L-threonine:2-oxoglutarate aminotransferase, EC 2.6.1.52
   L-Glutamate + 2-Oxo-3-hydroxy-4-phosphobutanoate <-> 2-Oxoglutarate + O-Phospho-4-hydroxy-L-threonine  (cytosol)
   Genes: WP_092619343.1

84. FAD reductase, EC 1.5.1.45
   FAD + H+ + NADH -> FADH2 + NAD+  (cytosol)
   Genes: WP_092615824.1

85. GDP diphosphokinase, EC 2.7.6.5
   ATP + GDP -> AMP + H+ + Guanosine 3',5'-bis(diphosphate)  (cytosol)
   Genes: WP_092618922.1

86. Guanosine-3',5'-bis(diphosphate) 3'-diphosphatase, EC 3.1.7.2
   H2O + Guanosine 3',5'-bis(diphosphate) -> GDP + Diphosphate  (cytosol)
   Genes: WP_092618658.1 or WP_092618922.1

87. Gamma-glutamylcysteine synthetase, EC 6.3.2.2
   ATP + L-Cysteine + L-Glutamate -> ADP + Gamma-L-Glutamyl-L-cysteine + H+ + Phosphate  (cytosol)
   Genes: WP_092619972.1

88. Glutathione synthetase, EC 6.3.2.3
   ATP + Gamma-L-Glutamyl-L-cysteine + Glycine -> ADP + Reduced glutathione + H+ + Phosphate  (cytosol)
   Genes: WP_092621223.1

89. Formaldehyde glutathione ligase (spontaneous), EC 4.4.1.22
   Formaldehyde + Reduced glutathione <-> Hydroxymethylglutathione  (cytosol)
   Genes: none (spontaneous)

90. Formaldehyde dehydrogenase, EC 1.1.1, 1.1.1.284
   Hydroxymethylglutathione + NAD+ <-> S-Formylglutathione + H+ + NADH  (cytosol)
   Genes: WP_092614663.1

91. S-Formylglutathione hydralase, EC 3.1.2.12
   S-Formylglutathione + H2O -> Formate + Reduced glutathione + H+  (cytosol)
   Genes: WP_092618679.1

92. Glutathione oxidoreductase, EC 1.8.1.7
   Oxidized glutathione + H+ + NADPH <-> 2 Reduced glutathione + NADP+  (cytosol)

93. GTP cyclohydrolase I, EC 3.5.4.16
   GTP + H2O -> 2-Amino-4-hydroxy-6-(erythro-1,2,3-trihydroxypropyl)dihydropteridine triphosphate + Formate + H+  (cytosol)
   Genes: WP_092617749.1

94. Dihydroneopterin triphosphate pyrophosphatase, EC 3.6.1.67
   2-Amino-4-hydroxy-6-(erythro-1,2,3-trihydroxypropyl)dihydropteridine triphosphate + H2O -> Dihydroneopterin monophosphate + H+ + Diphosphate  (cytosol)
   Genes: WP_092615055.1 or WP_092615534.1 or WP_092616795.1

95. Dihydroneopterin monophosphate dephosphorylase, EC 3.6.1.-
   Dihydroneopterin monophosphate + H2O -> Dihydroneopterin + Phosphate  (cytosol)
   Genes: WP_092615055.1 or WP_092616795.1 or WP_092621051.1

96. Dihydroneopterin aldolase reversible, EC 4.1.2.25
   Dihydroneopterin <-> 6-hydroxymethyl dihydropterin + Glycolaldehyde  (cytosol)
   Genes: WP_092614478.1

97. 6-hydroxymethyl-dihydropterin pyrophosphokinase, EC 2.7.6.3
   6-hydroxymethyl dihydropterin + ATP -> 6-hydroxymethyl-dihydropterin pyrophosphate + AMP + H+  (cytosol)
   Genes: WP_092617594.1

98. GTP cyclohydrolase II (25drapp), EC 3.5.4.25
   GTP + 3 H2O -> 2,5-Diamino-6-(ribosylamino)-4-(3H)-pyrimidinone 5'-phosphate + Formate + 2 H+ + Diphosphate  (cytosol)
   Genes: WP_092617165.1

99. Diaminohydroxyphosphoribosylaminopryrimidine deaminase (25drapp), EC 3.5.4.26
   2,5-Diamino-6-(ribosylamino)-4-(3H)-pyrimidinone 5'-phosphate + H+ + H2O -> 5-Amino-6-(5'-phosphoribosylamino)uracil + Ammonium  (cytosol)
   Genes: WP_092619853.1

100. 5-amino-6-(5-phosphoribosylamino)uracil reductase, EC 1.1.1.193
   5-Amino-6-(5'-phosphoribosylamino)uracil + H+ + NADPH -> 5-Amino-6-(5'-phosphoribitylamino)uracil + NADP+  (cytosol)
   Genes: WP_092619853.1

101. Pyrimidine phosphatase, EC 3.1.3.-
   5-Amino-6-(5'-phosphoribitylamino)uracil + H2O -> 4-(1-D-Ribitylamino)-5-aminouracil + Phosphate  (cytosol)

102. GTP diphosphokinase, EC 2.7.6.5
   ATP + GTP -> AMP + Guanosine 3'-diphosphate 5'-triphosphate + H+  (cytosol)
   Genes: WP_092621128.1

103. Guanosine 3'-diphosphate 5'-triphosphate 3'-diphosphatase, EC 3.1.7.2
   Guanosine 3'-diphosphate 5'-triphosphate + H2O -> GTP + Diphosphate  (cytosol)
   Genes: WP_092618658.1 or WP_092618922.1

104. Guanosine-5'-triphosphate,3'-diphosphate diphosphatase, EC 3.6.1.40
   Guanosine 3'-diphosphate 5'-triphosphate + H2O -> H+ + Phosphate + Guanosine 3',5'-bis(diphosphate)  (cytosol)
   Genes: WP_092618260.1

105. Hydroxyethylthiazole kinase, EC 2.7.1.50
   4-Methyl-5-(2-hydroxyethyl)-thiazole + ATP -> 4-Methyl-5-(2-phosphoethyl)-thiazole + ADP + H+  (cytosol)
   Genes: WP_092615824.1

106. Hydroxymethylpyrimidine kinase (ATP), EC 2.7.1.49
   4-Amino-5-hydroxymethyl-2-methylpyrimidine + ATP -> 4-Amino-2-methyl-5-phosphomethylpyrimidine + ADP + H+  (cytosol)
   Genes: WP_092615117.1 or WP_092617899.1

107. Lipoyl(octanoyl) transferase
   H+ + Octanoyl-ACP (n-C8:0ACP) -> Acyl carrier protein + Octanoate (protein bound)  (cytosol)
   Genes: WP_092620514.1

108. 3-methyl-2-oxobutanoate hydroxymethyltransferase, EC 2.1.2.11
   3-Methyl-2-oxobutanoate + H2O + 5,10-Methylenetetrahydrofolate -> 2-Dehydropantoate + 5,6,7,8-Tetrahydrofolate  (cytosol)
   Genes: WP_092617596.1

109. 2-dehydropantoate 2-reductase, EC 1.1.1.169
   2-Dehydropantoate + H+ + NADPH -> NADP+ + (R)-Pantoate  (cytosol)

110. NAD diphosphatase, EC 3.6.1.9
   H2O + NAD+ -> AMP + 2 H+ + NMN  (cytosol)
   Genes: WP_092614800.1 or WP_092615282.1

111. Nicotinamide-nucleotide adenylyltransferase, EC 2.7.7.18
   ATP + H+ + NMN -> NAD+ + Diphosphate  (cytosol)
   Genes: WP_092618069.1

112. NAD kinase, EC 2.7.1.23
   ATP + NAD+ -> ADP + H+ + NADP+  (cytosol)
   Genes: WP_092615525.1

113. NAD synthase (nh3), EC 6.3.1.5
   ATP + Deamino-NAD+ + Ammonium -> AMP + H+ + NAD+ + Diphosphate  (cytosol)
   Genes: WP_092615461.1

114. Nicotinamidase, EC 3.5.1.19
   H2O + Nicotinamide -> Nicotinate + Ammonium  (cytosol)
   Genes: WP_092619774.1

115. Nicotinic acid mononucleotide pyrophosphorylase, EC 6.3.4.21
   ATP + H2O + Nicotinate + 5-Phospho-alpha-D-ribose 1-diphosphate -> ADP + Nicotinate D-ribonucleotide + Phosphate + Diphosphate  (cytosol)
   Genes: WP_092619924.1

116. Naphthoate synthase, EC 4.1.3.36
   O-Succinylbenzoyl-CoA -> CoA + 1,4-Dihydroxy-2-naphthoate  (cytosol)
   Genes: WP_092618335.1

117. Pyridoxal kinase, EC 2.7.1.35
   ATP + Pyridoxal -> ADP + H+ + Pyridoxal 5'-phosphate  (cytosol)

118. Ribosylnicotinamide kinase, EC 2.7.1.22
   ATP + N Ribosylnicotinamide C11H15N2O5 -> ADP + H+ + NMN  (cytosol)
   Genes: WP_092621471.1

119. Tyrosine lyase, EC 4.1.99.19
   S-Adenosyl-L-methionine + NADPH + L-Tyrosine -> P-Cresol + 5'-Deoxyadenosine + Dehydroglycine + H+ + L-Methionine + NADP+  (cytosol)
   Genes: WP_092614834.1

120. Coproporphyrinogen oxidase (O2 required), EC 1.3.3.3
   Coproporphyrinogen III + 2 H+ + O2 -> 2 CO2 + 2 H2O + Protoporphyrinogen IX  (cytosol)
   Genes: WP_092617159.1

121. Protoporphyrinogen oxidase (aerobic), EC 1.3.3.4
   1.5 O2 + Protoporphyrinogen IX -> 3 H2O + Protoporphyrin  (cytosol)
   Genes: WP_092615195.1 or WP_092617902.1

122. Oxygen Independent coproporphyrinogen-III oxidase, EC 1.3.99.22
   2 S-Adenosyl-L-methionine + Coproporphyrinogen III -> 2 CO2 + 2 5'-Deoxyadenosine + 2 L-Methionine + Protoporphyrinogen IX  (cytosol)
   Genes: WP_092617418.1

123. Glutamate-1-semialdehyde aminotransferase, EC 5.4.3.8
   L-Glutamate 1-semialdehyde <-> 5-Amino-4-oxopentanoate  (cytosol)
   Genes: WP_092615114.1

124. Porphobilinogen synthase, EC 4.2.1.24
   2 5-Amino-4-oxopentanoate -> H+ + 2 H2O + Porphobilinogen  (cytosol)
   Genes: WP_092614963.1

125. Hydroxymethylbilane synthase, EC 4.3.1.8
   H2O + 4 Porphobilinogen -> Hydroxymethylbilane + 4 Ammonium  (cytosol)
   Genes: WP_092616179.1

126. Uroporphyrinogen-III synthase, EC 4.2.1.75
   Hydroxymethylbilane -> H2O + Uroporphyrinogen III  (cytosol)
   Genes: WP_092616182.1

127. Uroporphyrinogen methyltransferase, EC 2.1.1.107
   2 S-Adenosyl-L-methionine + Uroporphyrinogen III -> 2 S-Adenosyl-L-homocysteine + Dihydrosirohydrochlorin + H+  (cytosol)
   Genes: WP_092614468.1

128. Sirohydrochlorin dehydrogenase (NAD), EC 1.3.1.76
   Dihydrosirohydrochlorin + NAD+ -> H+ + NADH + Sirohydrochlorin  (cytosol)
   Genes: WP_092614468.1

129. Uroporphyrinogen decarboxylase (uroporphyrinogen III), EC 4.1.1.37
   4 H+ + Uroporphyrinogen III -> 4 CO2 + Coproporphyrinogen III  (cytosol)
   Genes: WP_092617963.1

130. Glutamyl-tRNA reductase, EC 1.2.1.70
   L-Glutamyl-tRNA(Glu) + H+ + NADPH -> L-Glutamate 1-semialdehyde + NADP+ + TRNA (Glu)  (cytosol)
   Genes: WP_092621075.1

131. Glutamyl-tRNA synthetase, EC 6.1.1.24
   ATP + L-Glutamate + TRNA (Glu) -> AMP + L-Glutamyl-tRNA(Glu) + Diphosphate  (cytosol)
   Genes: WP_092616154.1 or WP_092620846.1

Subsystem: Cofactor and Prosthetic Group Biosynthesis